LOC106313797 targets (part 1 of 4)
Brassica oleracea, PlantRegMap

Genes with the motif in their promoter (7268):
ccmC, ccmFC, LOC106292165, LOC106292180, LOC106292181, LOC106292183, LOC106292184, LOC106292185, LOC106292215, LOC106292219, LOC106292233, LOC106292266, LOC106292275, LOC106292278, LOC106292284, LOC106292285, LOC106292294, LOC106292299, LOC106292302, LOC106292313, LOC106292317, LOC106292333, LOC106292342, LOC106292362, LOC106292376,
LOC106292384, LOC106292391, LOC106292398, LOC106292420, LOC106292425, LOC106292427, LOC106292431, LOC106292444, LOC106292447, LOC106292448, LOC106292453, LOC106292455, LOC106292457, LOC106292461, LOC106292479, LOC106292485, LOC106292518, LOC106292527, LOC106292529, LOC106292536, LOC106292545, LOC106292547, LOC106292551, LOC106292552, LOC106292565,
LOC106292573, LOC106292579, LOC106292582, LOC106292588, LOC106292592, LOC106292594, LOC106292616, LOC106292629, LOC106292630, LOC106292632, LOC106292635, LOC106292649, LOC106292655, LOC106292657, LOC106292663, LOC106292672, LOC106292686, LOC106292691, LOC106292695, LOC106292700, LOC106292703, LOC106292712, LOC106292724, LOC106292726, LOC106292727,
LOC106292732, LOC106292734, LOC106292741, LOC106292745, LOC106292747, LOC106292751, LOC106292764, LOC106292771, LOC106292775, LOC106292778, LOC106292780, LOC106292781, LOC106292789, LOC106292792, LOC106292796, LOC106292803, LOC106292824, LOC106292830, LOC106292831, LOC106292833, LOC106292836, LOC106292845, LOC106292853, LOC106292874, LOC106292876,
LOC106292896, LOC106292900, LOC106292905, LOC106292920, LOC106292924, LOC106292925, LOC106292935, LOC106292939, LOC106292949, LOC106292956, LOC106292967, LOC106292969, LOC106292971, LOC106292972, LOC106292976, LOC106292998, LOC106293005, LOC106293017, LOC106293027, LOC106293032, LOC106293036, LOC106293039, LOC106293041, LOC106293050, LOC106293055,
LOC106293059, LOC106293060, LOC106293068, LOC106293070, LOC106293072, LOC106293091, LOC106293096, LOC106293103, LOC106293111, LOC106293117, LOC106293125, LOC106293134, LOC106293135, LOC106293141, LOC106293143, LOC106293144, LOC106293147, LOC106293152, LOC106293161, LOC106293172, LOC106293181, LOC106293191, LOC106293197, LOC106293198, LOC106293204,
LOC106293208, LOC106293210, LOC106293232, LOC106293233, LOC106293236, LOC106293243, LOC106293244, LOC106293251, LOC106293266, LOC106293269, LOC106293278, LOC106293286, LOC106293295, LOC106293323, LOC106293324, LOC106293341, LOC106293344, LOC106293347, LOC106293388, LOC106293389, LOC106293400, LOC106293416, LOC106293423, LOC106293426, LOC106293432,
LOC106293441, LOC106293444, LOC106293446, LOC106293472, LOC106293482, LOC106293497, LOC106293500, LOC106293517, LOC106293521, LOC106293533, LOC106293548, LOC106293552, LOC106293564, LOC106293569, LOC106293573, LOC106293576, LOC106293586, LOC106293588, LOC106293591, LOC106293594, LOC106293604, LOC106293610, LOC106293622, LOC106293625, LOC106293633,
LOC106293647, LOC106293648, LOC106293653, LOC106293687, LOC106293691, LOC106293701, LOC106293702, LOC106293704, LOC106293705, LOC106293707, LOC106293708, LOC106293709, LOC106293714, LOC106293715, LOC106293716, LOC106293729, LOC106293732, LOC106293750, LOC106293751, LOC106293759, LOC106293775, LOC106293780, LOC106293782, LOC106293788, LOC106293789,
LOC106293796, LOC106293803, LOC106293817, LOC106293821, LOC106293823, LOC106293827, LOC106293830, LOC106293831, LOC106293833, LOC106293837, LOC106293840, LOC106293845, LOC106293846, LOC106293847, LOC106293850, LOC106293857, LOC106293861, LOC106293868, LOC106293871, LOC106293874, LOC106293878, LOC106293879, LOC106293883, LOC106293888, LOC106293892,
LOC106293893, LOC106293906, LOC106293913, LOC106293918, LOC106293921, LOC106293937, LOC106293950, LOC106293954, LOC106293968, LOC106293973, LOC106293994, LOC106293995, LOC106294005, LOC106294010, LOC106294016, LOC106294019, LOC106294028, LOC106294032, LOC106294049, LOC106294055, LOC106294062, LOC106294074, LOC106294086, LOC106294087, LOC106294091,
LOC106294101, LOC106294107, LOC106294112, LOC106294120, LOC106294121, LOC106294130, LOC106294131, LOC106294134, LOC106294138, LOC106294140, LOC106294144, LOC106294163, LOC106294172, LOC106294180, LOC106294189, LOC106294196, LOC106294203, LOC106294220, LOC106294228, LOC106294237, LOC106294238, LOC106294246, LOC106294252, LOC106294264, LOC106294276,
LOC106294279, LOC106294282, LOC106294285, LOC106294300, LOC106294303, LOC106294306, LOC106294310, LOC106294321, LOC106294322, LOC106294323, LOC106294326, LOC106294327, LOC106294341, LOC106294344, LOC106294350, LOC106294365, LOC106294367, LOC106294371, LOC106294373, LOC106294382, LOC106294398, LOC106294404, LOC106294405, LOC106294430, LOC106294439,
LOC106294442, LOC106294447, LOC106294463, LOC106294476, LOC106294477, LOC106294478, LOC106294486, LOC106294487, LOC106294488, LOC106294490, LOC106294497, LOC106294504, LOC106294505, LOC106294513, LOC106294523, LOC106294525, LOC106294529, LOC106294534, LOC106294535, LOC106294539, LOC106294546, LOC106294557, LOC106294573, LOC106294575, LOC106294577,
LOC106294578, LOC106294579, LOC106294580, LOC106294586, LOC106294595, LOC106294606, LOC106294618, LOC106294621, LOC106294623, LOC106294625, LOC106294629, LOC106294632, LOC106294633, LOC106294634, LOC106294638, LOC106294650, LOC106294659, LOC106294660, LOC106294661, LOC106294662, LOC106294664, LOC106294670, LOC106294675, LOC106294680, LOC106294683,
LOC106294687, LOC106294688, LOC106294693, LOC106294707, LOC106294710, LOC106294712, LOC106294722, LOC106294726, LOC106294731, LOC106294739, LOC106294740, LOC106294745, LOC106294765, LOC106294769, LOC106294771, LOC106294776, LOC106294779, LOC106294781, LOC106294790, LOC106294792, LOC106294794, LOC106294801, LOC106294828, LOC106294830, LOC106294838,
LOC106294863, LOC106294864, LOC106294865, LOC106294866, LOC106294868, LOC106294869, LOC106294879, LOC106294881, LOC106294882, LOC106294885, LOC106294894, LOC106294901, LOC106294917, LOC106294930, LOC106294937, LOC106294938, LOC106294971, LOC106294978, LOC106294982, LOC106294986, LOC106294991, LOC106294999, LOC106295000, LOC106295031, LOC106295032,
LOC106295036, LOC106295038, LOC106295039, LOC106295041, LOC106295048, LOC106295053, LOC106295055, LOC106295064, LOC106295076, LOC106295083, LOC106295093, LOC106295102, LOC106295105, LOC106295106, LOC106295111, LOC106295113, LOC106295115, LOC106295116, LOC106295118, LOC106295128, LOC106295129, LOC106295136, LOC106295143, LOC106295148, LOC106295149,
LOC106295150, LOC106295152, LOC106295155, LOC106295157, LOC106295164, LOC106295175, LOC106295183, LOC106295184, LOC106295188, LOC106295190, LOC106295192, LOC106295197, LOC106295198, LOC106295208, LOC106295209, LOC106295211, LOC106295220, LOC106295229, LOC106295232, LOC106295234, LOC106295237, LOC106295239, LOC106295241, LOC106295247, LOC106295248,
LOC106295257, LOC106295258, LOC106295262, LOC106295264, LOC106295267, LOC106295277, LOC106295282, LOC106295296, LOC106295297, LOC106295308, LOC106295309, LOC106295311, LOC106295312, LOC106295326, LOC106295339, LOC106295341, LOC106295345, LOC106295346, LOC106295347, LOC106295348, LOC106295352, LOC106295369, LOC106295370, LOC106295373, LOC106295383,
LOC106295389, LOC106295396, LOC106295400, LOC106295402, LOC106295416, LOC106295417, LOC106295422, LOC106295423, LOC106295428, LOC106295434, LOC106295447, LOC106295457, LOC106295460, LOC106295462, LOC106295468, LOC106295469, LOC106295472, LOC106295496, LOC106295504, LOC106295507, LOC106295508, LOC106295509, LOC106295513, LOC106295524, LOC106295525,
LOC106295528, LOC106295531, LOC106295541, LOC106295544, LOC106295547, LOC106295548, LOC106295554, LOC106295571, LOC106295572, LOC106295573, LOC106295585, LOC106295591, LOC106295592, LOC106295596, LOC106295599, LOC106295610, LOC106295621, LOC106295638, LOC106295640, LOC106295658, LOC106295662, LOC106295667, LOC106295669, LOC106295675, LOC106295689,
LOC106295692, LOC106295696, LOC106295699, LOC106295701, LOC106295714, LOC106295715, LOC106295722, LOC106295723, LOC106295728, LOC106295729, LOC106295737, LOC106295754, LOC106295762, LOC106295766, LOC106295771, LOC106295777, LOC106295784, LOC106295786, LOC106295796, LOC106295804, LOC106295805, LOC106295806, LOC106295810, LOC106295813, LOC106295816,
LOC106295835, LOC106295842, LOC106295849, LOC106295850, LOC106295858, LOC106295863, LOC106295870, LOC106295888, LOC106295891, LOC106295901, LOC106295907, LOC106295908, LOC106295920, LOC106295923, LOC106295950, LOC106295956, LOC106295962, LOC106295968, LOC106295973, LOC106295984, LOC106295985, LOC106295986, LOC106295991, LOC106295993, LOC106295994,
LOC106295996, LOC106296006, LOC106296010, LOC106296015, LOC106296017, LOC106296024, LOC106296026, LOC106296029, LOC106296043, LOC106296047, LOC106296050, LOC106296052, LOC106296064, LOC106296089, LOC106296094, LOC106296097, LOC106296102, LOC106296103, LOC106296107, LOC106296109, LOC106296115, LOC106296120, LOC106296121, LOC106296122, LOC106296126,
LOC106296129, LOC106296130, LOC106296136, LOC106296137, LOC106296143, LOC106296147, LOC106296148, LOC106296160, LOC106296161, LOC106296162, LOC106296166, LOC106296169, LOC106296171, LOC106296176, LOC106296188, LOC106296194, LOC106296198, LOC106296209, LOC106296225, LOC106296228, LOC106296247, LOC106296254, LOC106296255, LOC106296257, LOC106296261,
LOC106296262, LOC106296263, LOC106296265, LOC106296275, LOC106296285, LOC106296289, LOC106296290, LOC106296298, LOC106296303, LOC106296304, LOC106296333, LOC106296336, LOC106296343, LOC106296347, LOC106296356, LOC106296360, LOC106296362, LOC106296377, LOC106296383, LOC106296392, LOC106296398, LOC106296408, LOC106296411, LOC106296419, LOC106296431,
LOC106296435, LOC106296440, LOC106296447, LOC106296457, LOC106296466, LOC106296472, LOC106296475, LOC106296479, LOC106296485, LOC106296487, LOC106296491, LOC106296492, LOC106296496, LOC106296504, LOC106296506, LOC106296530, LOC106296533, LOC106296538, LOC106296552, LOC106296568, LOC106296579, LOC106296582, LOC106296602, LOC106296605, LOC106296613,
LOC106296614, LOC106296619, LOC106296627, LOC106296628, LOC106296630, LOC106296638, LOC106296647, LOC106296652, LOC106296653, LOC106296654, LOC106296659, LOC106296666, LOC106296669, LOC106296679, LOC106296690, LOC106296700, LOC106296708, LOC106296712, LOC106296716, LOC106296724, LOC106296726, LOC106296730, LOC106296735, LOC106296738, LOC106296740,
LOC106296746, LOC106296747, LOC106296750, LOC106296752, LOC106296768, LOC106296770, LOC106296778, LOC106296818, LOC106296828, LOC106296830, LOC106296832, LOC106296837, LOC106296838, LOC106296840, LOC106296843, LOC106296844, LOC106296848, LOC106296849, LOC106296856, LOC106296858, LOC106296859, LOC106296862, LOC106296867, LOC106296868, LOC106296871,
LOC106296876, LOC106296880, LOC106296899, LOC106296904, LOC106296907, LOC106296921, LOC106296924, LOC106296926, LOC106296935, LOC106296940, LOC106296948, LOC106296970, LOC106296973, LOC106296978, LOC106296999, LOC106297006, LOC106297024, LOC106297026, LOC106297040, LOC106297047, LOC106297055, LOC106297062, LOC106297085, LOC106297103, LOC106297104,
LOC106297109, LOC106297111, LOC106297133, LOC106297137, LOC106297140, LOC106297151, LOC106297152, LOC106297153, LOC106297154, LOC106297159, LOC106297162, LOC106297163, LOC106297168, LOC106297172, LOC106297177, LOC106297178, LOC106297187, LOC106297193, LOC106297208, LOC106297212, LOC106297227, LOC106297267, LOC106297279, LOC106297285, LOC106297286,
LOC106297322, LOC106297326, LOC106297333, LOC106297351, LOC106297367, LOC106297369, LOC106297380, LOC106297382, LOC106297394, LOC106297422, LOC106297426, LOC106297432, LOC106297461, LOC106297490, LOC106297492, LOC106297508, LOC106297510, LOC106297512, LOC106297522, LOC106297523, LOC106297524, LOC106297560, LOC106297563, LOC106297565, LOC106297584,
LOC106297589, LOC106297613, LOC106297614, LOC106297620, LOC106297638, LOC106297639, LOC106297656, LOC106297663, LOC106297667, LOC106297671, LOC106297682, LOC106297698, LOC106297715, LOC106297737, LOC106297765, LOC106297770, LOC106297782, LOC106297809, LOC106297846, LOC106297853, LOC106297855, LOC106297863, LOC106297881, LOC106297885, LOC106297886,
LOC106297889, LOC106297922, LOC106297923, LOC106297928, LOC106297930, LOC106297956, LOC106297968, LOC106297978, LOC106297979, LOC106297988, LOC106297993, LOC106297994, LOC106297995, LOC106297997, LOC106298023, LOC106298054, LOC106298068, LOC106298078, LOC106298081, LOC106298094, LOC106298103, LOC106298108, LOC106298126, LOC106298138, LOC106298149,
LOC106298163, LOC106298182, LOC106298189, LOC106298198, LOC106298216, LOC106298225, LOC106298233, LOC106298236, LOC106298244, LOC106298249, LOC106298254, LOC106298256, LOC106298257, LOC106298261, LOC106298269, LOC106298271, LOC106298277, LOC106298279, LOC106298281, LOC106298292, LOC106298297, LOC106298305, LOC106298306, LOC106298307, LOC106298308,
LOC106298311, LOC106298313, LOC106298318, LOC106298325, LOC106298337, LOC106298346, LOC106298348, LOC106298350, LOC106298353, LOC106298356, LOC106298357, LOC106298358, LOC106298361, LOC106298375, LOC106298376, LOC106298381, LOC106298382, LOC106298397, LOC106298399, LOC106298403, LOC106298411, LOC106298412, LOC106298415, LOC106298420, LOC106298422,
LOC106298427, LOC106298428, LOC106298431, LOC106298433, LOC106298438, LOC106298472, LOC106298479, LOC106298487, LOC106298505, LOC106298523, LOC106298526, LOC106298536, LOC106298549, LOC106298562, LOC106298565, LOC106298584, LOC106298585, LOC106298597, LOC106298600, LOC106298614, LOC106298618, LOC106298626, LOC106298628, LOC106298630, LOC106298635,
LOC106298640, LOC106298652, LOC106298654, LOC106298655, LOC106298670, LOC106298673, LOC106298692, LOC106298693, LOC106298700, LOC106298702, LOC106298709, LOC106298711, LOC106298713, LOC106298730, LOC106298733, LOC106298736, LOC106298738, LOC106298758, LOC106298759, LOC106298765, LOC106298771, LOC106298772, LOC106298785, LOC106298793, LOC106298796,
LOC106298801, LOC106298809, LOC106298813, LOC106298820, LOC106298840, LOC106298845, LOC106298849, LOC106298850, LOC106298856, LOC106298868, LOC106298875, LOC106298883, LOC106298892, LOC106298895, LOC106298896, LOC106298898, LOC106298900, LOC106298916, LOC106298930, LOC106298934, LOC106298936, LOC106298938, LOC106298952, LOC106298953, LOC106298964,
LOC106298968, LOC106298972, LOC106298987, LOC106298994, LOC106298999, LOC106299003, LOC106299023, LOC106299033, LOC106299038, LOC106299051, LOC106299054, LOC106299059, LOC106299070, LOC106299073, LOC106299078, LOC106299083, LOC106299085, LOC106299092, LOC106299099, LOC106299101, LOC106299123, LOC106299126, LOC106299143, LOC106299150, LOC106299151,
LOC106299155, LOC106299168, LOC106299170, LOC106299175, LOC106299191, LOC106299201, LOC106299212, LOC106299225, LOC106299251, LOC106299252, LOC106299267, LOC106299282, LOC106299287, LOC106299293, LOC106299298, LOC106299301, LOC106299307, LOC106299314, LOC106299317, LOC106299318, LOC106299323, LOC106299330, LOC106299331, LOC106299338, LOC106299346,
LOC106299366, LOC106299367, LOC106299375, LOC106299376, LOC106299388, LOC106299397, LOC106299400, LOC106299412, LOC106299421, LOC106299423, LOC106299425, LOC106299452, LOC106299454, LOC106299459, LOC106299461, LOC106299472, LOC106299478, LOC106299482, LOC106299483, LOC106299486, LOC106299487, LOC106299488, LOC106299489, LOC106299504, LOC106299505,
LOC106299514, LOC106299515, LOC106299522, LOC106299525, LOC106299526, LOC106299532, LOC106299533, LOC106299544, LOC106299545, LOC106299568, LOC106299582, LOC106299585, LOC106299599, LOC106299603, LOC106299606, LOC106299611, LOC106299612, LOC106299630, LOC106299631, LOC106299647, LOC106299648, LOC106299651, LOC106299659, LOC106299665, LOC106299668,
LOC106299669, LOC106299675, LOC106299688, LOC106299692, LOC106299705, LOC106299707, LOC106299708, LOC106299710, LOC106299714, LOC106299715, LOC106299734, LOC106299751, LOC106299757, LOC106299764, LOC106299769, LOC106299773, LOC106299774, LOC106299791, LOC106299794, LOC106299795, LOC106299803, LOC106299814, LOC106299821, LOC106299835, LOC106299843,
LOC106299844, LOC106299863, LOC106299865, LOC106299874, LOC106299880, LOC106299890, LOC106299891, LOC106299896, LOC106299907, LOC106299909, LOC106299922, LOC106299927, LOC106299935, LOC106299947, LOC106299954, LOC106299955, LOC106299963, LOC106299973, LOC106299975, LOC106299976, LOC106299981, LOC106299988, LOC106299995, LOC106300005, LOC106300006,
LOC106300011, LOC106300024, LOC106300033, LOC106300039, LOC106300048, LOC106300052, LOC106300056, LOC106300061, LOC106300068, LOC106300071, LOC106300078, LOC106300093, LOC106300099, LOC106300102, LOC106300103, LOC106300117, LOC106300119, LOC106300122, LOC106300126, LOC106300144, LOC106300148, LOC106300151, LOC106300152, LOC106300154, LOC106300155,
LOC106300166, LOC106300170, LOC106300172, LOC106300190, LOC106300202, LOC106300203, LOC106300204, LOC106300206, LOC106300220, LOC106300237, LOC106300238, LOC106300264, LOC106300281, LOC106300288, LOC106300292, LOC106300296, LOC106300297, LOC106300300, LOC106300307, LOC106300309, LOC106300312, LOC106300316, LOC106300317, LOC106300318, LOC106300327,
LOC106300341, LOC106300344, LOC106300356, LOC106300359, LOC106300363, LOC106300365, LOC106300371, LOC106300374, LOC106300384, LOC106300387, LOC106300389, LOC106300396, LOC106300398, LOC106300399, LOC106300422, LOC106300424, LOC106300428, LOC106300447, LOC106300449, LOC106300453, LOC106300456, LOC106300458, LOC106300459, LOC106300460, LOC106300470,
LOC106300483, LOC106300489, LOC106300490, LOC106300499, LOC106300521, LOC106300535, LOC106300542, LOC106300544, LOC106300545, LOC106300549, LOC106300556, LOC106300574, LOC106300583, LOC106300584, LOC106300585, LOC106300594, LOC106300600, LOC106300604, LOC106300612, LOC106300616, LOC106300621, LOC106300635, LOC106300653, LOC106300655, LOC106300657,
LOC106300659, LOC106300667, LOC106300671, LOC106300674, LOC106300675, LOC106300680, LOC106300681, LOC106300703, LOC106300713, LOC106300714, LOC106300720, LOC106300723, LOC106300727, LOC106300735, LOC106300747, LOC106300753, LOC106300764, LOC106300766, LOC106300773, LOC106300775, LOC106300786, LOC106300787, LOC106300796, LOC106300798, LOC106300799,
LOC106300803, LOC106300805, LOC106300815, LOC106300818, LOC106300829, LOC106300833, LOC106300838, LOC106300839, LOC106300845, LOC106300862, LOC106300867, LOC106300884, LOC106300885, LOC106300897, LOC106300904, LOC106300919, LOC106300922, LOC106300924, LOC106300927, LOC106300939, LOC106300949, LOC106300956, LOC106300958, LOC106300989, LOC106300993,
LOC106301001, LOC106301004, LOC106301006, LOC106301008, LOC106301015, LOC106301016, LOC106301033, LOC106301037, LOC106301047, LOC106301048, LOC106301051, LOC106301054, LOC106301071, LOC106301075, LOC106301091, LOC106301107, LOC106301111, LOC106301113, LOC106301123, LOC106301125, LOC106301127, LOC106301139, LOC106301152, LOC106301160, LOC106301162,
LOC106301165, LOC106301175, LOC106301178, LOC106301181, LOC106301182, LOC106301183, LOC106301184, LOC106301185, LOC106301192, LOC106301193, LOC106301195, LOC106301197, LOC106301207, LOC106301210, LOC106301211, LOC106301212, LOC106301222, LOC106301227, LOC106301231, LOC106301233, LOC106301234, LOC106301241, LOC106301245, LOC106301260, LOC106301261,
LOC106301263, LOC106301274, LOC106301293, LOC106301294, LOC106301302, LOC106301310, LOC106301337, LOC106301342, LOC106301346, LOC106301351, LOC106301354, LOC106301361, LOC106301362, LOC106301378, LOC106301381, LOC106301395, LOC106301411, LOC106301412, LOC106301429, LOC106301452, LOC106301453, LOC106301461, LOC106301489, LOC106301500, LOC106301502,
LOC106301506, LOC106301509, LOC106301511, LOC106301516, LOC106301519, LOC106301532, LOC106301534, LOC106301536, LOC106301540, LOC106301542, LOC106301548, LOC106301551, LOC106301552, LOC106301554, LOC106301568, LOC106301570, LOC106301571, LOC106301574, LOC106301581, LOC106301592, LOC106301593, LOC106301596, LOC106301600, LOC106301605, LOC106301607,
LOC106301617, LOC106301621, LOC106301622, LOC106301626, LOC106301630, LOC106301635, LOC106301641, LOC106301642, LOC106301654, LOC106301662, LOC106301666, LOC106301693, LOC106301696, LOC106301705, LOC106301706, LOC106301714, LOC106301717, LOC106301718, LOC106301720, LOC106301722, LOC106301724, LOC106301735, LOC106301736, LOC106301746, LOC106301761,
LOC106301769, LOC106301789, LOC106301794, LOC106301806, LOC106301811, LOC106301821, LOC106301826, LOC106301831, LOC106301833, LOC106301835, LOC106301848, LOC106301866, LOC106301874, LOC106301877, LOC106301882, LOC106301884, LOC106301893, LOC106301894, LOC106301896, LOC106301906, LOC106301907, LOC106301908, LOC106301909, LOC106301913, LOC106301921,
LOC106301937, LOC106301945, LOC106301952, LOC106301960, LOC106301961, LOC106301979, LOC106301986, LOC106301988, LOC106301996, LOC106302005, LOC106302022, LOC106302035, LOC106302037, LOC106302040, LOC106302059, LOC106302060, LOC106302065, LOC106302073, LOC106302077, LOC106302082, LOC106302091, LOC106302098, LOC106302103, LOC106302106, LOC106302121,
LOC106302123, LOC106302125, LOC106302134, LOC106302153, LOC106302163, LOC106302172, LOC106302187, LOC106302193, LOC106302203, LOC106302221, LOC106302226, LOC106302227, LOC106302235, LOC106302245, LOC106302253, LOC106302262, LOC106302268, LOC106302297, LOC106302328, LOC106302332, LOC106302338, LOC106302376, LOC106302393, LOC106302435, LOC106302442,
LOC106302460, LOC106302480, LOC106302499, LOC106302505, LOC106302508, LOC106302509, LOC106302513, LOC106302538, LOC106302545, LOC106302553, LOC106302558, LOC106302559, LOC106302573, LOC106302577, LOC106302599, LOC106302620, LOC106302668, LOC106302683, LOC106302691, LOC106302694, LOC106302706, LOC106302712, LOC106302727, LOC106302740, LOC106302744,
LOC106302763, LOC106302778, LOC106302779, LOC106302804, LOC106302809, LOC106302821, LOC106302855, LOC106302875, LOC106302878, LOC106302896, LOC106302899, LOC106302923, LOC106302930, LOC106302961, LOC106302962, LOC106302972, LOC106302975, LOC106302988, LOC106303004, LOC106303006, LOC106303010, LOC106303012, LOC106303013, LOC106303021, LOC106303036,
LOC106303037, LOC106303038, LOC106303040, LOC106303043, LOC106303048, LOC106303052, LOC106303057, LOC106303073, LOC106303079, LOC106303095, LOC106303129, LOC106303130, LOC106303133, LOC106303150, LOC106303159, LOC106303196, LOC106303209, LOC106303213, LOC106303231, LOC106303243, LOC106303261, LOC106303275, LOC106303307, LOC106303320, LOC106303327,
LOC106303330, LOC106303334, LOC106303335, LOC106303345, LOC106303347, LOC106303352, LOC106303353, LOC106303354, LOC106303366, LOC106303369, LOC106303380, LOC106303398, LOC106303404, LOC106303406, LOC106303408, LOC106303413, LOC106303418, LOC106303428, LOC106303436, LOC106303441, LOC106303453, LOC106303455, LOC106303458, LOC106303465, LOC106303468,
LOC106303483, LOC106303498, LOC106303500, LOC106303503, LOC106303516, LOC106303517, LOC106303527, LOC106303529, LOC106303549, LOC106303565, LOC106303568, LOC106303572, LOC106303574, LOC106303577, LOC106303587, LOC106303588, LOC106303590, LOC106303592, LOC106303593, LOC106303594, LOC106303597, LOC106303603, LOC106303604, LOC106303616, LOC106303623,
LOC106303629, LOC106303651, LOC106303658, LOC106303666, LOC106303674, LOC106303688, LOC106303696, LOC106303700, LOC106303713, LOC106303716, LOC106303734, LOC106303738, LOC106303751, LOC106303756, LOC106303760, LOC106303764, LOC106303777, LOC106303792, LOC106303802, LOC106303810, LOC106303815, LOC106303832, LOC106303840, LOC106303846, LOC106303866,
LOC106303876, LOC106303881, LOC106303882, LOC106303894, LOC106303902, LOC106303911, LOC106303917, LOC106303924, LOC106303927, LOC106303928, LOC106303930, LOC106303945, LOC106303948, LOC106303958, LOC106303969, LOC106303970, LOC106303971, LOC106303980, LOC106303984, LOC106303988, LOC106303989, LOC106303992, LOC106304000, LOC106304027, LOC106304043,
LOC106304044, LOC106304054, LOC106304056, LOC106304058, LOC106304062, LOC106304075, LOC106304089, LOC106304092, LOC106304093, LOC106304096, LOC106304117, LOC106304130, LOC106304133, LOC106304134, LOC106304154, LOC106304162, LOC106304163, LOC106304166, LOC106304192, LOC106304197, LOC106304217, LOC106304218, LOC106304233, LOC106304247, LOC106304248,
LOC106304283, LOC106304293, LOC106304315, LOC106304318, LOC106304320, LOC106304325, LOC106304329, LOC106304343, LOC106304351, LOC106304363, LOC106304372, LOC106304389, LOC106304391, LOC106304402, LOC106304417, LOC106304428, LOC106304438, LOC106304440, LOC106304441, LOC106304447, LOC106304458, LOC106304462, LOC106304464, LOC106304473, LOC106304492,
LOC106304511, LOC106304512, LOC106304513, LOC106304514, LOC106304516, LOC106304530, LOC106304539, LOC106304546, LOC106304559, LOC106304566, LOC106304569, LOC106304579, LOC106304585, LOC106304586, LOC106304594, LOC106304595, LOC106304597, LOC106304609, LOC106304624, LOC106304625, LOC106304642, LOC106304644, LOC106304645, LOC106304646, LOC106304653,
LOC106304654, LOC106304655, LOC106304658, LOC106304673, LOC106304678, LOC106304680, LOC106304691, LOC106304696, LOC106304702, LOC106304712, LOC106304719, LOC106304723, LOC106304728, LOC106304733, LOC106304772, LOC106304788, LOC106304803, LOC106304808, LOC106304820, LOC106304846, LOC106304848, LOC106304849, LOC106304863, LOC106304868, LOC106304874,
LOC106304875, LOC106304879, LOC106304902, LOC106304920, LOC106304931, LOC106304935, LOC106304943, LOC106304955, LOC106304963, LOC106304968, LOC106304972, LOC106304976, LOC106304984, LOC106304987, LOC106304999, LOC106305006, LOC106305007, LOC106305008, LOC106305013, LOC106305014, LOC106305015, LOC106305022, LOC106305027, LOC106305029, LOC106305030,
LOC106305031, LOC106305033, LOC106305055, LOC106305095, LOC106305099, LOC106305100, LOC106305117, LOC106305120, LOC106305128, LOC106305132, LOC106305142, LOC106305143, LOC106305148, LOC106305162, LOC106305165, LOC106305169, LOC106305172, LOC106305177, LOC106305179, LOC106305186, LOC106305202, LOC106305226, LOC106305229, LOC106305233, LOC106305234
